Regulon: Bradi2g59480 targets
Species: Brachypodium distachyon
Database: PlantRegMap
Method: promoter motif matches that lie in conserved elements or pass the FunTFBS conservation filter

Targets with a functional binding site (FunTFBS) (5):
Bradi1g03980, Bradi1g62740, Bradi2g26040, Bradi3g29910, Bradi2g04197

Targets with a motif in a conserved element (34):
Bradi1g05777, Bradi1g47516, Bradi1g06350, Bradi3g03941, Bradi1g24160, Bradi4g42030, Bradi1g10900, Bradi4g27897, Bradi5g06964, Bradi1g28840, Bradi2g46740, Bradi2g25930, Bradi2g47060, Bradi2g55060, Bradi3g03943, Bradi1g57350, Bradi3g32656, Bradi1g39212, Bradi3g27337, Bradi4g32310, Bradi1g06670, Bradi3g03938, Bradi1g56240, Bradi1g37953, Bradi4g26900,
Bradi1g28513, Bradi3g07770, Bradi5g23874, Bradi4g30940, Bradi2g55694, Bradi1g21308, Bradi2g56660, Bradi4g08520, Bradi2g56021
